Organism: Dyadobacter luticola. Proteins placed by automatic annotation (unreviewed entries).

Sub-pathway: menaquinol from 1,4-dihydroxy-2-naphthoate
Step 1 of 2: 1,4-dihydroxy-2-naphthoate polyprenyltransferase (EC 2.5.1.74). Genes: menA (FEN17_22050, A0A5R9KSJ8)
  an all-trans-polyprenyl diphosphate + 1,4-dihydroxy-2-naphthoate + H(+) = a 2-demethylmenaquinol + CO2 + diphosphate [RHEA:26478]
Step 2 of 2: demethylmenaquinone methyltransferase (EC 2.1.1.163). Genes: ubiE (FEN17_11615, A0A5R9KVN4)
  a 2-demethylmenaquinol + S-adenosyl-L-methionine = a menaquinol + S-adenosyl-L-homocysteine + H(+) [RHEA:42640]

Not placed at a step:
Member: 2-succinyl-5-enolpyruvyl-6-hydroxy-3-cyclohexene-1-carboxylic-acid synthase (EC 2.2.1.9). Genes: menD (FEN17_05015, A0A5R9L333)
  isochorismate + 2-oxoglutarate + H(+) = 5-enolpyruvoyl-6-hydroxy-2-succinyl-cyclohex-3-ene-1-carboxylate + CO2 [RHEA:25593]
Member: 1,4-dihydroxy-2-naphthoyl-CoA synthase (EC 4.1.3.36). Genes: menB (FEN17_05815, A0A5R9L3Z1)
  2-succinylbenzoyl-CoA + H(+) = 1,4-dihydroxy-2-naphthoyl-CoA + H2O [RHEA:26562]

Pathway: menaquinone biosynthesis (quinol/quinone metabolism) in Dyadobacter luticola.
